Organism: Lotus japonicus
Source: MapMan bin assignment (PLAZA 5.0)

Genes assigned to this bin (1):
- LjContig00238g0008974

MapMan bin: Phytohormone action > signalling peptides > NCRP (non-cysteine-rich-peptide) category > TDL-peptide activity > TDL-peptide receptor (EMS1/MSP1)
Identifier: 11.10.1.7.2
Parent bin: Phytohormone action > signalling peptides > NCRP (non-cysteine-rich-peptide) category > TDL-peptide activity
